Oxidative phosphorylation in Vulgatibacter incomptus

Class: Energy metabolism. Proteins placed by automatic annotation (unreviewed entries).

Member: cytochrome-c oxidase (EC 7.1.1.9). Genes: AKJ08_3193 (A0A0K1PHD3), AKJ08_3371 (A0A0K1PIP6)
  4 Fe(II)-[cytochrome c] + O2 + 8 H(+)(in) = 4 Fe(III)-[cytochrome c] + 2 H2O + 4 H(+)(out) [RHEA:11436]
